AMP biosynthesis via salvage pathway in Flavobacterium cheniae

Class: Purine metabolism. Proteins placed by automatic annotation (unreviewed entries).

Sub-pathway: AMP from ADP
Step 1 of 1: adenylate kinase (EC 2.7.4.3). Genes: adk (IP97_00710, A0A562KQ17)
  AMP + ATP = 2 ADP [RHEA:12973]

Sub-pathway: AMP from adenine
Step 1 of 1: adenine phosphoribosyltransferase (EC 2.4.2.7). Genes: apt (IP97_01090, A0A562KJF0)
  AMP + diphosphate = 5-phospho-alpha-D-ribose 1-diphosphate + adenine [RHEA:16609]
